Mismatch repair - Gordonia sihwensis
KEGG pathway gsi03430
Organism: Gordonia sihwensis (Prokaryotes > Bacteria > Actinomycetota > Gordonia)
Genes are placed on KEGG's reference pathway by orthology. The organism may not use every step.
Class: Genetic Information Processing > Replication and repair

Genes
- P5P27_14505: ATP-dependent DNA helicase UvrD2 [K03657; EC 5.6.2.4]
- P5P27_14525: UvrD-helicase domain-containing protein [K03657; EC 5.6.2.4]
- P5P27_03000: UvrD-helicase domain-containing protein [K03657; EC 5.6.2.4]
- xseA (P5P27_04320): exodeoxyribonuclease VII large subunit [K03601; EC 3.1.11.6]
- P5P27_04315: exodeoxyribonuclease VII small subunit [K03602; EC 3.1.11.6]
- P5P27_18815: single-stranded DNA-binding protein [K03111]
- dnaE (P5P27_11175): DNA polymerase III subunit alpha [K02337; EC 2.7.7.7]
- dnaN (P5P27_19165): DNA polymerase III subunit beta [K02338; EC 2.7.7.7]
- P5P27_18025: DNA polymerase III subunit gamma and tau [K02343; EC 2.7.7.7]
- P5P27_13140: DNA polymerase III subunit delta [K02340; EC 2.7.7.7]
- P5P27_17335: DNA polymerase III subunit delta' [K02341; EC 2.7.7.7]
- P5P27_11445: DEDD exonuclease domain-containing protein [K02342; EC 2.7.7.7]
- ligA (P5P27_13500): NAD-dependent DNA ligase LigA [K01972; EC 6.5.1.2]
